linoleate biosynthesis I (plants)

Organism: Zea mays CML52
Source: MaizeGDB_E2P2_CML52 E2P2 pathway table (computationally predicted pathway/genome database)

Reactions in order:
1. oleoyl-CoA + a glycerolipid <=> a [glycerolipid]-oleate + coenzyme A (EC 2.3.1.23; RXN-9670)
   enzyme: 1-acylglycerophosphocholine O-acyltransferase, encoded by Zm00019ab240130, Zm00019ab248260, Zm00019ab351230, Zm00019ab419330
2. a [glycerolipid]-oleate + 2 reduced ferredoxin [iron-sulfur] cluster + dioxygen + 2 H+ => a [glycerolipid]-linoleate + 2 oxidized ferredoxin [iron-sulfur] cluster + 2 H2O (EC 1.14.19.23; RXN-16036)
   enzyme: acyl-lipid (n+3)-(Z)-desaturase (ferredoxin), encoded by Zm00019ab040220
3. a [glycerolipid]-oleate + 2 ferrocytochrome b5 + dioxygen + 2 H+ => a [glycerolipid]-linoleate + 2 ferricytochrome b5 + 2 H2O (EC 1.14.19.22; RXN-9669)
   no enzyme is linked to this step in the database
   follows step 1
4. a [glycerolipid]-linoleate + coenzyme A => linoleoyl-CoA + a glycerolipid (EC 2.3.1.23; RXN-16045)
   no enzyme is linked to this step in the database
   follows step 2

Genes (5): Zm00019ab240130, Zm00019ab248260, Zm00019ab351230, Zm00019ab419330, Zm00019ab040220

Identifier: PWY-5995
Pathway class: Linoleate Biosynthesis
Linked pathways: oleoyl-CoA -> oleate biosynthesis I (plants); a [glycerolipid]-linoleate -> α-linolenate biosynthesis I (plants and red algae)
Evidence in the reference record: curator inference

Summary (from the reference record of this pathway):
Linoleate (18:2) is a polyunsaturated fatty acid that is abundant in many vegetable oils, especially safflower and sunflower oils. It is an essential dietary requirement for all mammals that lack the delta12 desaturase that produces it. Linolenate (18:3), a further desaturated form from linoleate is the precursor of plant hormone jasmonic acids. Linoleate is derived from oleate (18:1). The second double bound was inserted after oleate is attached to lipids (see glycolipid desaturation, phospholipid desaturation). As depicted here, free oleate after released from oleoyl-[acp], is activated as oleoyl-CoA. Oleoyl-CoA is then incorporated into lipids and is further desaturated to linoleoyl groups.
